# RNA biosynthesis > transcriptional regulation > B3  transcription factor superfamily

Organism: Marchantia polymorpha
Source: MapMan bin assignment (MapMan store resource 538)

RNA biosynthesis > transcriptional regulation > B3  transcription factor superfamily > transcription factor (ARF) (3):
- mapoly0011s0167
- mapoly0019s0045
- mapoly0043s0098

RNA biosynthesis > transcriptional regulation > B3  transcription factor superfamily > transcription factor (REM) (1):
- mapoly0015s0164

RNA biosynthesis > transcriptional regulation > B3  transcription factor superfamily > transcription factor (RAV/NGATHA) (1):
mapoly0072s0102

RNA biosynthesis > transcriptional regulation > B3  transcription factor superfamily > transcription factor (LAV-VAL) (1):
mapoly0074s0026

RNA biosynthesis > transcriptional regulation > B3  transcription factor superfamily > transcription factor (LAV-ABI3) (2):
- mapoly0086s0035
- mapoly0474s0001

Identifier: 15.5.5
Parent bin: RNA biosynthesis > transcriptional regulation
Child terms with annotated genes: RNA biosynthesis > transcriptional regulation > B3  transcription factor superfamily > transcription factor (ARF) (3); RNA biosynthesis > transcriptional regulation > B3  transcription factor superfamily > transcription factor (REM) (1); RNA biosynthesis > transcriptional regulation > B3  transcription factor superfamily > transcription factor (RAV/NGATHA) (1); RNA biosynthesis > transcriptional regulation > B3  transcription factor superfamily > transcription factor (LAV-VAL) (1); RNA biosynthesis > transcriptional regulation > B3  transcription factor superfamily > transcription factor (LAV-ABI3) (2)
